3-deoxy-D-manno-octulosonate biosynthesis in Usitatibacter rugosus

Class: Carbohydrate biosynthesis. Proteins placed by automatic annotation (unreviewed entries).

Sub-pathway: 3-deoxy-D-manno-octulosonate from D-ribulose 5-phosphate
Step 2 of 3: 3-deoxy-8-phosphooctulonate synthase (EC 2.5.1.55). Genes: kdsA (DSM104443_03352, A0A6M4H370)
  D-arabinose 5-phosphate + phosphoenolpyruvate + H2O = 3-deoxy-alpha-D-manno-2-octulosonate-8-phosphate + phosphate [RHEA:14053]
